Protein ubiquitination in Pneumocystis wakefieldiae

Class: Protein modification. Proteins placed by automatic annotation (unreviewed entries).

Member: adenylosuccinate synthase (EC 6.3.4.4). Genes: MERGE_002318 (A0A899FXJ1)
  IMP + L-aspartate + GTP = N(6)-(1,2-dicarboxyethyl)-AMP + GDP + phosphate + 2 H(+) [RHEA:15753]
Other members. Genes: MERGE_002062 (A0A899FL76), MERGE_002175 (A0A899FSY2), MERGE_002610 (A0A899FU42), MERGE_000391 (A0A899FV72), MERGE_000506 (A0A899FWG1), MERGE_002107 (A0A899FWY9), MERGE_002936 (A0A899FYF8), MERGE_002464 (A0A899G0Z5), MERGE_002506 (A0A899G137), MERGE_001181 (A0A899G2F0), MERGE_001189 (A0A899G3U4), MERGE_000473 (A0A899G437), MERGE_002667 (A0A899G9V6), MERGE_003154 (A0A899GBQ7)
